# Vancomycin resistance - Borrelia puertoricensis
KEGG pathway bpur01502
Organism: Borrelia puertoricensis (Prokaryotes > Bacteria > Spirochaetota > Borrelia)
Projected from a reference pathway through KEGG orthologs, so not all of it need apply to this organism.
Class: Human Diseases > Drug resistance: antimicrobial

Genes
bpuSUM_000194: D-alanine--D-alanine ligase [K01921; EC 6.3.2.4]
alr (bpuSUM_000155): alanine racemase [K01775; EC 5.1.1.1]
murF (bpuSUM_000304): UDP-N-acetylmuramoyl-tripeptide--D-alanyl-D-alanine ligase [K01929; EC 6.3.2.10]
bpuSUM_000303: phospho-N-acetylmuramoyl-pentapeptide-transferase [K01000; EC 2.7.8.13]
murG (bpuSUM_000776): undecaprenyldiphospho-muramoylpentapeptide beta-N-acetylglucosaminyltransferase [K02563; EC 2.4.1.227]
bpuSUM_000585: M15 family metallopeptidase [K07260; EC 3.4.17.14]
